Exopolysaccharide biosynthesis - Sulfobacillus acidophilus TPY
KEGG pathway say00543
Organism: Sulfobacillus acidophilus TPY (Prokaryotes > Bacteria > Clostridia > Sulfobacillus)
Projected from a reference pathway through KEGG orthologs, so not all of it need apply to this organism.
Class: Metabolism > Glycan biosynthesis and metabolism

Extracellular polysaccharides or exopolysaccharides (EPS) are diverse macromolecules synthesized by microorganisms and secreted into the surrounding environment. Major parts of biofilms for bacterial communities are formed by exopolysaccharides, such as colonic acid, alginate, Psl polysaccharide, poly-N-acetyl-glucosamine and vibrio polysaccharide. Other examples of EPSs include amylovoran and stewartan in plant-pathogenic bacteria, as well as industrially used xanthan.

## Genes
- cysE (TPY_2823): Serine O-acetyltransferase [K00640; EC 2.3.1.30]
- wcaI (TPY_2590): putative colanic acid biosynthesis glycosyltransferase WcaI [K03208]
- TPY_1866: glycosyltransferase [K21001]
